Tetrahydrofolate interconversion in Methylomonas lenta

Class: One-carbon metabolism. Proteins placed by automatic annotation (unreviewed entries).

Member: glycine hydroxymethyltransferase (EC 2.1.2.1). Genes: glyA (A1359_11380, A0A177N990)
  (6R)-5,10-methylene-5,6,7,8-tetrahydrofolate + glycine + H2O = (6S)-5,6,7,8-tetrahydrofolate + L-serine [RHEA:15481]
Member: formate--tetrahydrofolate ligase (EC 6.3.4.3). Genes: fhs (A1359_16000, A0A177MYI5), fhs (A1359_11390, A0A177N800)
  (6S)-5,6,7,8-tetrahydrofolate + formate + ATP = (6R)-10-formyltetrahydrofolate + ADP + phosphate [RHEA:20221]
Other members. Genes: A1359_15995 (A0A177MYI1), A1359_13460 (A0A177N649)
